2686091.3 (emmamglass/ProbioticsAndWomensHealth): Folate biosynthesis
Organism: Virgibacillus ihumii
14 reactions and 13 genes.
The model file names no subsystems; reactions are grouped by the subsystem or pathway that their identifiers have in BiGG, VMH, KEGG or MetaCyc, so a group may be only a fragment of its pathway.
Identifiers like lao:AOX59_04235 are KEGG genes, often of other species, which seem to stand in for this genome's matching genes.

reaction | equation | compartment | EC | gene rule | PMID
rxn00302_c: Gtp 8,9-Hydrolase | H2O + GTP → Formamidopyrimidine nucleoside triphosphate + H+ | cytosol | 3.5.4.16 | lao:AOX59_04235 or fmo:C4N19_01830 | -
rxn03419_c: Formamidopyrimidine Nucleoside Triphosphate Amidohydrolase | H2O + Formamidopyrimidine nucleoside triphosphate ⇌ 2,5-Diaminopyrimidine nucleoside triphosphate + Formate + H+ | cytosol | 3.5.4.16 | lao:AOX59_04235 or fmo:C4N19_01830 | -
rxn03421_c: 2,5-Diaminopyrimidine Nucleoside Triphosphate Mutase | 2,5-Diaminopyrimidine nucleoside triphosphate ⇌ 2,5-Diamino-6-(5'-triphosphoryl-3',4'-trihydroxy-2'-oxopentyl)- amino-4-oxopyrimidine | cytosol | 3.5.4.16 | lao:AOX59_04235 or fmo:C4N19_01830 | -
rxn03174_c: 2-Amino-4-Hydroxy-6-(Erythro-1,2,3-Trihydroxypropyl) Dihydropteridine Triphosphate Hydrolase | 2,5-Diamino-6-(5'-triphosphoryl-3',4'-trihydroxy-2'-oxopentyl)- amino-4-oxopyrimidine → H2O + 7,8-Dihydroneopterin 3'-triphosphate | cytosol | 3.5.4.16 | lao:AOX59_04235 or fmo:C4N19_01830 | -
rxn02986_c: 2-Amino-4-Hydroxy-6-(Erythro-1,2,3-Trihydroxypropyl) Dihydropteridine Triphosphate Lyase | 7,8-Dihydroneopterin 3'-triphosphate ⇌ 6-Pyruvoyltetrahydropterin + Triphosphate | cytosol | 4.2.3.12 | vil:CFK37_10445 | -
rxn16806_c: 7,8-Dihydroneopterin 3'-Triphosphate Acetaldehyde-Lyase (6-Carboxy-5,6,7,8-Tetrahydropterin And Triphosphate-Forming) | H2O + 7,8-Dihydroneopterin 3'-triphosphate ⇌ 2-amino-4-oxo-3,4,5,6,7,8-hexahydropteridine-6-carboxylate + H+ + Acetaldehyde + Triphosphate | cytosol | 4.1.2.50 | vil:CFK37_10445 | -
rxn03167_c: 2-Amino-4-Hydroxy-6-(Erythro-1,2,3-Trihydroxypropyl) Dihydropteridine Triphosphate Phosphohydrolase (Alkaline Optimum) | 3 H2O + 7,8-Dihydroneopterin 3'-triphosphate → 3 Phosphate + 2 H+ + Dihydroneopterin | cytosol | 3.1.3.1 | bgy:BGLY_3426 or vne:CFK40_10435 or vne:CFK40_19120 or llm:llmg_1854 | -
rxn30368_c: Dihydroneopterin Aldolase | Dihydroneopterin ⇌ Glycolaldehyde + 6-hydroxymethyl dihydropterin | cytosol | 4.1.2.25 | lao:AOX59_13095 | -
rxn30369_c: 2-Amino-4-hydroxy-6-hydroxymethyl-7,8-dihydropteridine:4- | 6-hydroxymethyl dihydropterin + ABEE ⇌ H2O + Dihydropteroate | cytosol | 2.5.1.15 | lao:AOX59_13100 | -
rxn19488_c: 7,8-dihydrofolate synthetase | ATP + L-Glutamate + Dihydropteroate → Dihydrofolate + ADP + Phosphate + H+ | cytosol | 6.3.2.12, 6.3.2.17 | vil:CFK37_13360 | -
rxn30396_c: 2-amino-4-hydroxy-6-hydroxymethyldihydropteridine diphosphokinase | ATP + 6-hydroxymethyl dihydropterin ⇌ AMP + 2 H+ + 2-Amino-4-hydroxy-6-hydroxymethyl-7-8-dihydropteridinediphosphate | cytosol | 2.7.6.3 | vhl:BME96_00485 | -
rxn30380_c: (2-amino-4-hydroxy-7,8-dihydropteridin-6-yl)methyl-diphosphate:4-aminobenzoate 2-amino-4-hydroxydihydropteridine-6-methenyltransferase | ABEE + 2-Amino-4-hydroxy-6-hydroxymethyl-7-8-dihydropteridinediphosphate → Dihydropteroate + PPi | cytosol | 2.5.1.15 | lao:AOX59_13100 | -
rxn16824_c: 7-carboxy-7-carbaguanine:ammonia ligase (ADP-forming) | 2-amino-4-oxo-4,7-dihydro-3H-pyrrolo[2,3-d]pyrimidine-5-carboxylate + ATP + NH3 → 7-Cyano-7-deazaguanine + H2O + ADP + Phosphate + H+ | cytosol | 6.3.4.20 | vil:CFK37_10440 | -
rxn24829_c: Molybdenum Cofactor Biosynthesis Protein 1 | H2O + GTP → 8-amino-2,12,12-trihydroxy-4,4a,5a,6,9,10,11,11a,12,12a-decahydro-[1,3,2]dioxaphosphinino[4',5':5,6]pyrano[3,2-g]pteridine 2-oxide + PPi + H+ | cytosol | 4.1.99.18 | vhl:BME96_11660 | -